# Rsa1.0_01435.1_g00002.1 targets

Organism: Raphanus sativus
Source: PlantRegMap
Method: promoter motif matches that lie in conserved elements or pass the FunTFBS conservation filter

Targets with a functional binding site (FunTFBS) (83):
Rsa1.0_00016.1_g00099.1, Rsa1.0_00018.1_g00035.1, Rsa1.0_00018.1_g00047.1, Rsa1.0_00030.1_g00047.1, Rsa1.0_00035.1_g00014.1, Rsa1.0_00037.1_g00049.1, Rsa1.0_00039.1_g00017.1, Rsa1.0_00042.1_g00012.1, Rsa1.0_00050.1_g00037.1, Rsa1.0_00060.1_g00054.1, Rsa1.0_00078.1_g00001.1, Rsa1.0_00091.1_g00011.1, Rsa1.0_00135.1_g00004.1, Rsa1.0_00141.1_g00018.1, Rsa1.0_00183.1_g00013.1, Rsa1.0_00234.1_g00005.1, Rsa1.0_00240.1_g00020.1, Rsa1.0_00240.1_g00022.1, Rsa1.0_00255.1_g00015.1, Rsa1.0_00264.1_g00014.1, Rsa1.0_00306.1_g00024.1, Rsa1.0_00321.1_g00018.1, Rsa1.0_00321.1_g00019.1, Rsa1.0_00341.1_g00027.1, Rsa1.0_00358.1_g00007.1,
Rsa1.0_00389.1_g00020.1, Rsa1.0_00404.1_g00003.1, Rsa1.0_00433.1_g00014.1, Rsa1.0_00435.1_g00005.1, Rsa1.0_00464.1_g00011.1, Rsa1.0_00472.1_g00013.1, Rsa1.0_00490.1_g00003.1, Rsa1.0_00522.1_g00011.1, Rsa1.0_00541.1_g00016.1, Rsa1.0_00581.1_g00002.1, Rsa1.0_00585.1_g00009.1, Rsa1.0_00585.1_g00012.1, Rsa1.0_00605.1_g00007.1, Rsa1.0_00616.1_g00010.1, Rsa1.0_00616.1_g00011.1, Rsa1.0_00621.1_g00008.1, Rsa1.0_00668.1_g00006.1, Rsa1.0_00671.1_g00014.1, Rsa1.0_00707.1_g00011.1, Rsa1.0_00744.1_g00019.1, Rsa1.0_00753.1_g00011.1, Rsa1.0_00810.1_g00003.1, Rsa1.0_00845.1_g00009.1, Rsa1.0_00875.1_g00009.1, Rsa1.0_00890.1_g00034.1,
Rsa1.0_00920.1_g00018.1, Rsa1.0_00941.1_g00006.1, Rsa1.0_01026.1_g00011.1, Rsa1.0_01090.1_g00001.1, Rsa1.0_01147.1_g00001.1, Rsa1.0_01168.1_g00011.1, Rsa1.0_01255.1_g00002.1, Rsa1.0_01295.1_g00010.1, Rsa1.0_01400.1_g00005.1, Rsa1.0_01531.1_g00008.1, Rsa1.0_01555.1_g00003.1, Rsa1.0_01638.1_g00002.1, Rsa1.0_01703.1_g00002.1, Rsa1.0_01736.1_g00005.1, Rsa1.0_01926.1_g00002.1, Rsa1.0_02192.1_g00005.1, Rsa1.0_02239.1_g00005.1, Rsa1.0_02343.1_g00004.1, Rsa1.0_02711.1_g00001.1, Rsa1.0_02860.1_g00002.1, Rsa1.0_02946.1_g00005.1, Rsa1.0_03090.1_g00005.1, Rsa1.0_03150.1_g00002.1, Rsa1.0_03158.1_g00003.1, Rsa1.0_03203.1_g00002.1,
Rsa1.0_03466.1_g00001.1, Rsa1.0_03499.1_g00004.1, Rsa1.0_04542.1_g00003.1, Rsa1.0_04552.1_g00005.1, Rsa1.0_05117.1_g00003.1, Rsa1.0_05346.1_g00004.1, Rsa1.0_05570.1_g00001.1, Rsa1.0_05800.1_g00004.1

Targets with a motif in a conserved element (449):
Rsa1.0_00036.1_g00019.1, Rsa1.0_02872.1_g00001.1, Rsa1.0_00017.1_g00136.1, Rsa1.0_00330.1_g00006.1, Rsa1.0_00026.1_g00024.1, Rsa1.0_01334.1_g00003.1, Rsa1.0_00716.1_g00010.1, Rsa1.0_00700.1_g00001.1, Rsa1.0_01668.1_g00004.1, Rsa1.0_00788.1_g00004.1, Rsa1.0_01598.1_g00003.1, Rsa1.0_00937.1_g00002.1, Rsa1.0_03134.1_g00007.1, Rsa1.0_00051.1_g00019.1, Rsa1.0_00364.1_g00002.1, Rsa1.0_03756.1_g00003.1, Rsa1.0_00681.1_g00011.1, Rsa1.0_01156.1_g00001.1, Rsa1.0_00255.1_g00016.1, Rsa1.0_00451.1_g00038.1, Rsa1.0_01493.1_g00008.1, Rsa1.0_01024.1_g00004.1, Rsa1.0_00771.1_g00007.1, Rsa1.0_00019.1_g00065.1, Rsa1.0_00130.1_g00004.1,
Rsa1.0_01235.1_g00005.1, Rsa1.0_00213.1_g00028.1, Rsa1.0_01320.1_g00004.1, Rsa1.0_00344.1_g00008.1, Rsa1.0_00718.1_g00013.1, Rsa1.0_02994.1_g00003.1, Rsa1.0_02810.1_g00004.1, Rsa1.0_01837.1_g00003.1, Rsa1.0_01573.1_g00004.1, Rsa1.0_01629.1_g00007.1, Rsa1.0_00651.1_g00008.1, Rsa1.0_01077.1_g00019.1, Rsa1.0_00890.1_g00016.1, Rsa1.0_00128.1_g00035.1, Rsa1.0_04325.1_g00006.1, Rsa1.0_00019.1_g00011.1, Rsa1.0_00257.1_g00004.1, Rsa1.0_00110.1_g00001.1, Rsa1.0_00215.1_g00030.1, Rsa1.0_02810.1_g00003.1, Rsa1.0_00110.1_g00026.1, Rsa1.0_00180.1_g00008.1, Rsa1.0_00016.1_g00127.1, Rsa1.0_00011.1_g00010.1, Rsa1.0_00558.1_g00003.1,
Rsa1.0_00014.1_g00043.1, Rsa1.0_04026.1_g00005.1, Rsa1.0_00131.1_g00044.1, Rsa1.0_00218.1_g00034.1, Rsa1.0_00130.1_g00005.1, Rsa1.0_00785.1_g00006.1, Rsa1.0_00100.1_g00001.1, Rsa1.0_01075.1_g00006.1, Rsa1.0_00087.1_g00093.1, Rsa1.0_00732.1_g00001.1, Rsa1.0_00125.1_g00006.1, Rsa1.0_02746.1_g00004.1, Rsa1.0_05545.1_g00004.1, Rsa1.0_00521.1_g00008.1, Rsa1.0_03295.1_g00002.1, Rsa1.0_00641.1_g00004.1, Rsa1.0_02207.1_g00002.1, Rsa1.0_00347.1_g00015.1, Rsa1.0_01308.1_g00006.1, Rsa1.0_00720.1_g00017.1, Rsa1.0_00286.1_g00015.1, Rsa1.0_00196.1_g00026.1, Rsa1.0_00419.1_g00021.1, Rsa1.0_01387.1_g00009.1, Rsa1.0_00220.1_g00016.1,
Rsa1.0_04325.1_g00005.1, Rsa1.0_00336.1_g00018.1, Rsa1.0_00087.1_g00068.1, Rsa1.0_00197.1_g00003.1, Rsa1.0_00100.1_g00008.1, Rsa1.0_00493.1_g00009.1, Rsa1.0_00715.1_g00006.1, Rsa1.0_02303.1_g00005.1, Rsa1.0_06303.1_g00002.1, Rsa1.0_00243.1_g00007.1, Rsa1.0_03377.1_g00001.1, Rsa1.0_00325.1_g00006.1, Rsa1.0_00289.1_g00004.1, Rsa1.0_00026.1_g00032.1, Rsa1.0_00828.1_g00012.1, Rsa1.0_06784.1_g00003.1, Rsa1.0_00009.1_g00013.1, Rsa1.0_03774.1_g00004.1, Rsa1.0_01105.1_g00003.1, Rsa1.0_01561.1_g00004.1, Rsa1.0_00373.1_g00016.1, Rsa1.0_04184.1_g00004.1, Rsa1.0_00064.1_g00003.1, Rsa1.0_00273.1_g00026.1, Rsa1.0_00087.1_g00084.1,
Rsa1.0_00050.1_g00014.1, Rsa1.0_02510.1_g00002.1, Rsa1.0_00880.1_g00013.1, Rsa1.0_03037.1_g00006.1, Rsa1.0_01854.1_g00003.1, Rsa1.0_01884.1_g00008.1, Rsa1.0_00277.1_g00019.1, Rsa1.0_00032.1_g00025.1, Rsa1.0_00078.1_g00022.1, Rsa1.0_02645.1_g00004.1, Rsa1.0_00026.1_g00039.1, Rsa1.0_00040.1_g00035.1, Rsa1.0_00081.1_g00013.1, Rsa1.0_00224.1_g00032.1, Rsa1.0_00844.1_g00001.1, Rsa1.0_00269.1_g00009.1, Rsa1.0_02116.1_g00003.1, Rsa1.0_02263.1_g00004.1, Rsa1.0_00439.1_g00007.1, Rsa1.0_00190.1_g00037.1, Rsa1.0_00420.1_g00015.1, Rsa1.0_00364.1_g00003.1, Rsa1.0_00457.1_g00005.1, Rsa1.0_01220.1_g00017.1, Rsa1.0_00085.1_g00014.1,
Rsa1.0_02215.1_g00004.1, Rsa1.0_01352.1_g00002.1, Rsa1.0_00892.1_g00006.1, Rsa1.0_02377.1_g00007.1, Rsa1.0_00201.1_g00015.1, Rsa1.0_00838.1_g00018.1, Rsa1.0_01654.1_g00002.1, Rsa1.0_05433.1_g00003.1, Rsa1.0_00065.1_g00031.1, Rsa1.0_00991.1_g00002.1, Rsa1.0_01769.1_g00008.1, Rsa1.0_01653.1_g00002.1, Rsa1.0_02199.1_g00006.1, Rsa1.0_00620.1_g00014.1, Rsa1.0_00825.1_g00005.1, Rsa1.0_06604.1_g00002.1, Rsa1.0_00018.1_g00030.1, Rsa1.0_00642.1_g00013.1, Rsa1.0_01501.1_g00007.1, Rsa1.0_00017.1_g00044.1, Rsa1.0_00245.1_g00003.1, Rsa1.0_00020.1_g00053.1, Rsa1.0_00080.1_g00006.1, Rsa1.0_00268.1_g00016.1, Rsa1.0_05411.1_g00003.1,
Rsa1.0_05336.1_g00004.1, Rsa1.0_00017.1_g00161.1, Rsa1.0_02711.1_g00002.1, Rsa1.0_00178.1_g00017.1, Rsa1.0_00051.1_g00009.1, Rsa1.0_02774.1_g00005.1, Rsa1.0_02116.1_g00004.1, Rsa1.0_00253.1_g00021.1, Rsa1.0_01207.1_g00005.1, Rsa1.0_00302.1_g00018.1, Rsa1.0_00087.1_g00057.1, Rsa1.0_00821.1_g00009.1, Rsa1.0_01276.1_g00005.1, Rsa1.0_01978.1_g00002.1, Rsa1.0_00451.1_g00026.1, Rsa1.0_00117.1_g00014.1, Rsa1.0_00271.1_g00012.1, Rsa1.0_00821.1_g00003.1, Rsa1.0_00489.1_g00005.1, Rsa1.0_05875.1_g00003.1, Rsa1.0_00110.1_g00002.1, Rsa1.0_00194.1_g00001.1, Rsa1.0_01422.1_g00011.1, Rsa1.0_00016.1_g00005.1, Rsa1.0_03944.1_g00003.1,
Rsa1.0_05360.1_g00001.1, Rsa1.0_00741.1_g00006.1, Rsa1.0_00019.1_g00059.1, Rsa1.0_00949.1_g00009.1, Rsa1.0_03141.1_g00006.1, Rsa1.0_00656.1_g00003.1, Rsa1.0_01011.1_g00007.1, Rsa1.0_00730.1_g00009.1, Rsa1.0_00001.1_g00011.1, Rsa1.0_00253.1_g00022.1, Rsa1.0_00184.1_g00009.1, Rsa1.0_01559.1_g00002.1, Rsa1.0_00104.1_g00035.1, Rsa1.0_02359.1_g00005.1, Rsa1.0_04740.1_g00001.1, Rsa1.0_00271.1_g00022.1, Rsa1.0_01546.1_g00007.1, Rsa1.0_00384.1_g00001.1, Rsa1.0_00852.1_g00005.1, Rsa1.0_02876.1_g00008.1, Rsa1.0_01970.1_g00001.1, Rsa1.0_04393.1_g00002.1, Rsa1.0_05282.1_g00002.1, Rsa1.0_00893.1_g00004.1, Rsa1.0_00951.1_g00011.1,
Rsa1.0_00006.1_g00055.1, Rsa1.0_00752.1_g00015.1, Rsa1.0_00131.1_g00045.1, Rsa1.0_01889.1_g00002.1, Rsa1.0_00853.1_g00008.1, Rsa1.0_05282.1_g00003.1, Rsa1.0_00211.1_g00010.1, Rsa1.0_00116.1_g00010.1, Rsa1.0_00291.1_g00012.1, Rsa1.0_01272.1_g00008.1, Rsa1.0_00111.1_g00037.1, Rsa1.0_03074.1_g00003.1, Rsa1.0_00938.1_g00007.1, Rsa1.0_02327.1_g00004.1, Rsa1.0_04876.1_g00002.1, Rsa1.0_05661.1_g00002.1, Rsa1.0_04386.1_g00002.1, Rsa1.0_05070.1_g00001.1, Rsa1.0_00210.1_g00007.1, Rsa1.0_00194.1_g00018.1, Rsa1.0_00997.1_g00011.1, Rsa1.0_00153.1_g00040.1, Rsa1.0_01046.1_g00004.1, Rsa1.0_04197.1_g00004.1, Rsa1.0_04103.1_g00002.1,
Rsa1.0_00944.1_g00001.1, Rsa1.0_00191.1_g00011.1, Rsa1.0_01996.1_g00008.1, Rsa1.0_02350.1_g00004.1, Rsa1.0_00821.1_g00002.1, Rsa1.0_00513.1_g00011.1, Rsa1.0_00913.1_g00006.1, Rsa1.0_00321.1_g00017.1, Rsa1.0_02967.1_g00003.1, Rsa1.0_02438.1_g00007.1, Rsa1.0_02680.1_g00004.1, Rsa1.0_02592.1_g00001.1, Rsa1.0_00142.1_g00011.1, Rsa1.0_04250.1_g00005.1, Rsa1.0_02432.1_g00005.1, Rsa1.0_03192.1_g00002.1, Rsa1.0_03184.1_g00002.1, Rsa1.0_00015.1_g00058.1, Rsa1.0_00789.1_g00003.1, Rsa1.0_00065.1_g00044.1, Rsa1.0_06344.1_g00001.1, Rsa1.0_03188.1_g00005.1, Rsa1.0_02573.1_g00009.1, Rsa1.0_00586.1_g00001.1, Rsa1.0_00857.1_g00008.1,
Rsa1.0_05909.1_g00002.1, Rsa1.0_00114.1_g00021.1, Rsa1.0_01985.1_g00007.1, Rsa1.0_01292.1_g00005.1, Rsa1.0_00211.1_g00035.1, Rsa1.0_02829.1_g00004.1, Rsa1.0_00144.1_g00008.1, Rsa1.0_01602.1_g00012.1, Rsa1.0_00916.1_g00006.1, Rsa1.0_00153.1_g00031.1, Rsa1.0_00679.1_g00004.1, Rsa1.0_00720.1_g00011.1, Rsa1.0_00058.1_g00024.1, Rsa1.0_01046.1_g00005.1, Rsa1.0_00866.1_g00002.1, Rsa1.0_00891.1_g00002.1, Rsa1.0_00831.1_g00006.1, Rsa1.0_01221.1_g00002.1, Rsa1.0_04806.1_g00002.1, Rsa1.0_03037.1_g00005.1, Rsa1.0_00078.1_g00020.1, Rsa1.0_01169.1_g00011.1, Rsa1.0_06609.1_g00001.1, Rsa1.0_04444.1_g00002.1, Rsa1.0_00567.1_g00002.1,
Rsa1.0_05867.1_g00003.1, Rsa1.0_03517.1_g00004.1, Rsa1.0_00802.1_g00006.1, Rsa1.0_03560.1_g00002.1, Rsa1.0_02456.1_g00004.1, Rsa1.0_00273.1_g00022.1, Rsa1.0_00825.1_g00004.1, Rsa1.0_01587.1_g00006.1, Rsa1.0_03001.1_g00003.1, Rsa1.0_00453.1_g00010.1, Rsa1.0_00240.1_g00012.1, Rsa1.0_01113.1_g00001.1, Rsa1.0_01134.1_g00002.1, Rsa1.0_01220.1_g00016.1, Rsa1.0_03294.1_g00006.1, Rsa1.0_00307.1_g00012.1, Rsa1.0_01104.1_g00023.1, Rsa1.0_00821.1_g00016.1, Rsa1.0_01119.1_g00015.1, Rsa1.0_00040.1_g00046.1, Rsa1.0_00036.1_g00020.1, Rsa1.0_03257.1_g00003.1, Rsa1.0_01701.1_g00006.1, Rsa1.0_00202.1_g00004.1, Rsa1.0_01130.1_g00004.1,
Rsa1.0_01046.1_g00012.1, Rsa1.0_03552.1_g00001.1, Rsa1.0_03774.1_g00005.1, Rsa1.0_03692.1_g00001.1, Rsa1.0_03128.1_g00001.1, Rsa1.0_02942.1_g00002.1, Rsa1.0_04462.1_g00001.1, Rsa1.0_00211.1_g00015.1, Rsa1.0_03590.1_g00005.1, Rsa1.0_00152.1_g00011.1, Rsa1.0_00046.1_g00003.1, Rsa1.0_05871.1_g00001.1, Rsa1.0_00301.1_g00048.1, Rsa1.0_01018.1_g00006.1, Rsa1.0_03743.1_g00001.1, Rsa1.0_02409.1_g00005.1, Rsa1.0_02052.1_g00001.1, Rsa1.0_00909.1_g00007.1, Rsa1.0_00087.1_g00069.1, Rsa1.0_00071.1_g00034.1, Rsa1.0_00035.1_g00019.1, Rsa1.0_01100.1_g00006.1, Rsa1.0_02996.1_g00002.1, Rsa1.0_03622.1_g00002.1, Rsa1.0_00194.1_g00016.1,
Rsa1.0_01286.1_g00002.1, Rsa1.0_00036.1_g00031.1, Rsa1.0_00816.1_g00039.1, Rsa1.0_00876.1_g00008.1, Rsa1.0_02314.1_g00006.1, Rsa1.0_00326.1_g00011.1, Rsa1.0_00269.1_g00033.1, Rsa1.0_00447.1_g00010.1, Rsa1.0_02409.1_g00006.1, Rsa1.0_00154.1_g00009.1, Rsa1.0_04674.1_g00002.1, Rsa1.0_01326.1_g00004.1, Rsa1.0_00029.1_g00035.1, Rsa1.0_00065.1_g00048.1, Rsa1.0_00013.1_g00006.1, Rsa1.0_00663.1_g00006.1, Rsa1.0_01920.1_g00001.1, Rsa1.0_03561.1_g00003.1, Rsa1.0_00070.1_g00036.1, Rsa1.0_02026.1_g00005.1, Rsa1.0_00037.1_g00029.1, Rsa1.0_01156.1_g00002.1, Rsa1.0_00288.1_g00011.1, Rsa1.0_01786.1_g00007.1, Rsa1.0_04234.1_g00001.1,
Rsa1.0_00333.1_g00018.1, Rsa1.0_00346.1_g00013.1, Rsa1.0_01587.1_g00005.1, Rsa1.0_00758.1_g00007.1, Rsa1.0_00086.1_g00008.1, Rsa1.0_00477.1_g00004.1, Rsa1.0_00006.1_g00047.1, Rsa1.0_00550.1_g00013.1, Rsa1.0_00121.1_g00014.1, Rsa1.0_00978.1_g00014.1, Rsa1.0_00008.1_g00053.1, Rsa1.0_03381.1_g00004.1, Rsa1.0_02451.1_g00005.1, Rsa1.0_02428.1_g00005.1, Rsa1.0_00168.1_g00006.1, Rsa1.0_00544.1_g00007.1, Rsa1.0_00069.1_g00033.1, Rsa1.0_01749.1_g00006.1, Rsa1.0_01389.1_g00002.1, Rsa1.0_01144.1_g00007.1, Rsa1.0_03474.1_g00006.1, Rsa1.0_05605.1_g00004.1, Rsa1.0_00175.1_g00026.1, Rsa1.0_03160.1_g00002.1, Rsa1.0_01157.1_g00008.1,
Rsa1.0_00457.1_g00032.1, Rsa1.0_04237.1_g00002.1, Rsa1.0_05078.1_g00003.1, Rsa1.0_00401.1_g00014.1, Rsa1.0_00063.1_g00017.1, Rsa1.0_00303.1_g00011.1, Rsa1.0_00937.1_g00003.1, Rsa1.0_00286.1_g00014.1, Rsa1.0_01387.1_g00010.1, Rsa1.0_00141.1_g00017.1, Rsa1.0_00019.1_g00030.1, Rsa1.0_05620.1_g00002.1, Rsa1.0_05677.1_g00002.1, Rsa1.0_04184.1_g00005.1, Rsa1.0_00089.1_g00058.1, Rsa1.0_00800.1_g00003.1, Rsa1.0_01591.1_g00011.1, Rsa1.0_00341.1_g00037.1, Rsa1.0_00500.1_g00018.1, Rsa1.0_02939.1_g00004.1, Rsa1.0_01448.1_g00006.1, Rsa1.0_02425.1_g00004.1, Rsa1.0_04105.1_g00001.1, Rsa1.0_01174.1_g00003.1, Rsa1.0_00565.1_g00006.1,
Rsa1.0_00705.1_g00006.1, Rsa1.0_00251.1_g00043.1, Rsa1.0_00493.1_g00007.1, Rsa1.0_02808.1_g00003.1, Rsa1.0_00687.1_g00003.1, Rsa1.0_00619.1_g00003.1, Rsa1.0_03971.1_g00006.1, Rsa1.0_02345.1_g00006.1, Rsa1.0_00152.1_g00021.1, Rsa1.0_00019.1_g00060.1, Rsa1.0_00117.1_g00015.1, Rsa1.0_00064.1_g00018.1, Rsa1.0_00451.1_g00045.1, Rsa1.0_00014.1_g00028.1, Rsa1.0_00509.1_g00002.1, Rsa1.0_05629.1_g00001.1, Rsa1.0_00500.1_g00016.1, Rsa1.0_04313.1_g00003.1, Rsa1.0_00064.1_g00017.1, Rsa1.0_00021.1_g00014.1, Rsa1.0_01078.1_g00003.1, Rsa1.0_00042.1_g00002.1, Rsa1.0_00009.1_g00014.1, Rsa1.0_00489.1_g00006.1, Rsa1.0_00016.1_g00077.1,
Rsa1.0_00273.1_g00044.1, Rsa1.0_06784.1_g00002.1, Rsa1.0_00322.1_g00001.1, Rsa1.0_00062.1_g00034.1, Rsa1.0_00674.1_g00006.1, Rsa1.0_00679.1_g00006.1, Rsa1.0_00571.1_g00029.1, Rsa1.0_02325.1_g00008.1, Rsa1.0_00049.1_g00016.1, Rsa1.0_00600.1_g00008.1, Rsa1.0_01998.1_g00004.1, Rsa1.0_01203.1_g00005.1, Rsa1.0_01857.1_g00004.1, Rsa1.0_00464.1_g00008.1, Rsa1.0_00028.1_g00039.1, Rsa1.0_00825.1_g00017.1, Rsa1.0_03971.1_g00005.1, Rsa1.0_00143.1_g00011.1, Rsa1.0_00506.1_g00006.1, Rsa1.0_04790.1_g00003.1, Rsa1.0_00546.1_g00006.1, Rsa1.0_22695.1_g00001.1, Rsa1.0_00288.1_g00017.1, Rsa1.0_00065.1_g00061.1
